Organism: Erigeron canadensis
Source: MapMan bin assignment (PLAZA 5.0)

Genes assigned to this bin (1):
- ECA238G3044

MapMan bin: Nucleotide metabolism > deoxynucleotides > salvage pathway > thymidylate kinase
Identifier: 6.3.2.3
Parent bin: Nucleotide metabolism > deoxynucleotides > salvage pathway
